# Solute transport > carrier-mediated transport > CPA superfamily

Organism: Musa acuminata
Source: MapMan bin assignment (PLAZA 5.0)

Solute transport > carrier-mediated transport > CPA superfamily > CPA-1 family (12):
Ma02_g03530, Ma02_g03820, Ma02_g07470, Ma03_g25100, Ma05_g03870, Ma06_g21550, Ma08_g06610, Ma08_g18780, Ma08_g22720, Ma10_g01100, Ma10_g06360, Ma11_g18790

Solute transport > carrier-mediated transport > CPA superfamily > CPA-2 family (30):
Ma01_g02170, Ma01_g13060, Ma01_g13070, Ma01_g13080, Ma03_g02350, Ma03_g11100, Ma03_g11110, Ma03_g11130, Ma03_g11140, Ma03_g25860, Ma04_g17250, Ma04_g19780, Ma05_g06950, Ma05_g20790, Ma05_g29690, Ma05_g29700, Ma05_g30190, Ma06_g35050, Ma06_g36740, Ma07_g09140, Ma08_g01130, Ma08_g13880, Ma09_g04850, Ma09_g09090, Ma10_g03490,
Ma10_g26940, Ma10_g27890, Ma10_g28810, Ma11_g01310, Ma11_g16130

Identifier: 24.2.8
Parent bin: Solute transport > carrier-mediated transport
Child terms with annotated genes: Solute transport > carrier-mediated transport > CPA superfamily > CPA-1 family (12); Solute transport > carrier-mediated transport > CPA superfamily > CPA-2 family (30)
